S-adenosyl-L-methionine biosynthesis in Gracilibacillus halotolerans

Class: Amino-acid biosynthesis. Proteins placed by automatic annotation (unreviewed entries).

Sub-pathway: S-adenosyl-L-methionine from L-methionine
Step 1 of 1: methionine adenosyltransferase (EC 2.5.1.6). Genes: metK (GGQ92_000017, A0A841RBI6)
  L-methionine + ATP + H2O = S-adenosyl-L-methionine + phosphate + diphosphate [RHEA:21080]
